A KEGG organism pathway
Organism: Fusobacterium mortiferum (Prokaryotes > Bacteria > Fusobacteriota > Fusobacterium)
The steps and any description are KEGG's general ones. This genome's genes are matched to them by orthology.

## Reaction sequence 1
1. D-Fructose 6-phosphate + D-Glyceraldehyde 3-phosphate <=> D-Erythrose 4-phosphate + D-Xylulose 5-phosphate (R01067, EC 2.2.1.1). Catalysed by transketolase: C4N19_03750, C4N19_03755, C4N19_05795, C4N19_05800.
2. D-Erythrose 4-phosphate + D-Fructose 6-phosphate <=> Sedoheptulose 7-phosphate + D-Glyceraldehyde 3-phosphate. Sedoheptulose 7-phosphate + D-Glyceraldehyde 3-phosphate <=> D-Erythrose 4-phosphate + D-Fructose 6-phosphate (R08575, EC 2.2.1.2). Catalysed by transaldolase: fsa (C4N19_05805).
3. Sedoheptulose 7-phosphate + D-Glyceraldehyde 3-phosphate <=> D-Ribose 5-phosphate + D-Xylulose 5-phosphate (R01641, EC 2.2.1.1). Catalysed by transketolase: C4N19_03750, C4N19_03755, C4N19_05795, C4N19_05800.
4. D-Xylulose 5-phosphate <=> D-Ribulose 5-phosphate. D-Ribulose 5-phosphate <=> D-Xylulose 5-phosphate (R01529, EC 5.1.3.1). Catalysed by ribulose-phosphate 3-epimerase: C4N19_10935.
5. D-Ribulose 5-phosphate <=> D-Ribose 5-phosphate. D-Ribose 5-phosphate <=> D-Ribulose 5-phosphate (R01056, EC 5.3.1.6). Catalysed by ribose 5-phosphate isomerase B: rpiB (C4N19_08280).

## Reaction sequence 2 (genes listed for only part of it)
1. beta-D-Glucose 6-phosphate => D-Glucono-1,5-lactone 6-phosphate. Reaction R02736 or R10907. No gene is listed for this step.
2. D-Glucono-1,5-lactone 6-phosphate => 6-Phospho-D-gluconate. Reaction R02035. No gene is listed for this step.
3. 6-Phospho-D-gluconate => D-Ribulose 5-phosphate. Reaction R01528 or R10221. No gene is listed for this step.
4. D-Ribulose 5-phosphate <=> D-Xylulose 5-phosphate. Reaction R01529 (C4N19_10935), as in step 4 of reaction sequence 1.
5. From the product of step 3: D-Ribulose 5-phosphate <=> D-Ribose 5-phosphate. Reaction R01056 (rpiB), as in step 5 of reaction sequence 1.
6. D-Ribose 5-phosphate + D-Xylulose 5-phosphate <=> Sedoheptulose 7-phosphate + D-Glyceraldehyde 3-phosphate. Reaction R01641 (C4N19_03750, C4N19_03755, C4N19_05795, C4N19_05800), as in step 3 of reaction sequence 1.
7. Sedoheptulose 7-phosphate + D-Glyceraldehyde 3-phosphate <=> D-Erythrose 4-phosphate + D-Fructose 6-phosphate. Reaction R08575 (fsa), as in step 2 of reaction sequence 1.
8. D-Erythrose 4-phosphate + D-Xylulose 5-phosphate <=> D-Fructose 6-phosphate + D-Glyceraldehyde 3-phosphate. Reaction R01067 (C4N19_03750, C4N19_03755, C4N19_05795, C4N19_05800), as in step 1 of reaction sequence 1.
9. D-Fructose 6-phosphate <=> alpha-D-Glucose 6-phosphate. alpha-D-Glucose 6-phosphate <=> D-Fructose 6-phosphate (R13199, EC 5.3.1.9). Catalysed by glucose-6-phosphate isomerase: C4N19_02785.
10. alpha-D-Glucose 6-phosphate <=> beta-D-Glucose 6-phosphate (R02739, EC 5.3.1.9). Catalysed by glucose-6-phosphate isomerase: C4N19_02785.

## Reaction sequence 3 (genes listed for only part of it)
1. D-Ribulose 5-phosphate + Formaldehyde <=> D-arabino-Hex-3-ulose 6-phosphate. Reaction R05338. No gene is listed for this step.
2. D-arabino-Hex-3-ulose 6-phosphate <=> D-Fructose 6-phosphate. Reaction R05339. No gene is listed for this step.
3. D-Fructose 6-phosphate => D-Fructose 1,6-bisphosphate. ATP + D-Fructose 6-phosphate <=> ADP + D-Fructose 1,6-bisphosphate (R00756, EC 2.7.1.11). Catalysed by 6-phosphofructokinase 1: pfkA (C4N19_05615).
4. D-Fructose 1,6-bisphosphate <=> D-Glyceraldehyde 3-phosphate. D-Fructose 1,6-bisphosphate <=> Glycerone phosphate + D-Glyceraldehyde 3-phosphate (R01068, EC 4.1.2.13). Catalysed by fructose-bisphosphate aldolase, class II: C4N19_04460, fba (C4N19_08125), C4N19_11285.

## Further reactions
* 2-Dehydro-3-deoxy-6-phospho-D-gluconate <=> D-Glyceraldehyde 3-phosphate + Pyruvate (R05605, EC 4.1.2.14). Catalysed by 2-dehydro-3-deoxyphosphogluconate aldolase / (4S)-4-hydroxy-2-oxoglutarate aldolase: C4N19_12140; 2-dehydro-3-deoxy-phosphogluconate aldolase: C4N19_01595.
* D-Ribose 5-phosphate <=> 5-Phospho-alpha-D-ribose 1-diphosphate. ATP + D-Ribose 5-phosphate <=> AMP + 5-Phospho-alpha-D-ribose 1-diphosphate (R01049, EC 2.7.6.1). Catalysed by ribose-phosphate pyrophosphokinase: C4N19_04180.
* 2-Dehydro-3-deoxy-D-gluconate => 2-Dehydro-3-deoxy-6-phospho-D-gluconate. ATP + 2-Dehydro-3-deoxy-D-gluconate <=> ADP + 2-Dehydro-3-deoxy-6-phospho-D-gluconate (R01541, EC 2.7.1.45). Catalysed by 2-dehydro-3-deoxygluconokinase: C4N19_12145.
* D-Fructose 1,6-bisphosphate => D-Fructose 6-phosphate. D-Fructose 1,6-bisphosphate + H2O <=> D-Fructose 6-phosphate + Orthophosphate (R00762, EC 3.1.3.11). Catalysed by fructose-1,6-bisphosphatase II: glpX (C4N19_00060); fructose-1,6-bisphosphatase III: C4N19_08680.
* alpha-D-Glucose 6-phosphate <=> beta-D-Fructose 6-phosphate (R02740, EC 5.3.1.9). Catalysed by glucose-6-phosphate isomerase: C4N19_02785.
* D-Ribose <=> D-Ribose 5-phosphate. ATP + D-Ribose <=> ADP + D-Ribose 5-phosphate (R01051, EC 2.7.1.15). Catalysed by ribokinase: rbsK (C4N19_02180).
* alpha-D-Ribose 1-phosphate <=> D-Ribose 5-phosphate (R01057, EC 5.4.2.2, 5.4.2.7). Catalysed by phosphoglucomutase: C4N19_07980; phosphopentomutase: C4N19_01210, C4N19_04135.
* 2-Deoxy-D-ribose 1-phosphate <=> 2-Deoxy-D-ribose 5-phosphate (R02749, EC 5.4.2.7). Catalysed by phosphopentomutase: C4N19_01210, C4N19_04135.
* 2-Deoxy-D-ribose 5-phosphate <=> D-Glyceraldehyde 3-phosphate. 2-Deoxy-D-ribose 5-phosphate <=> D-Glyceraldehyde 3-phosphate + Acetaldehyde (R01066, EC 4.1.2.4). Catalysed by deoxyribose-phosphate aldolase: deoC (C4N19_04130), deoC (C4N19_05810).
* Deoxyribose <=> 2-Deoxy-D-ribose 5-phosphate. 2-Deoxy-D-ribose 5-phosphate + ADP <=> Deoxyribose + ATP (R02750, EC 2.7.1.15). Catalysed by ribokinase: rbsK.
* D-Glucosaminate-6-phosphate => 2-Dehydro-3-deoxy-6-phospho-D-gluconate. D-Glucosaminate-6-phosphate <=> 2-Dehydro-3-deoxy-6-phospho-D-gluconate + Ammonia (R10408, EC 4.3.1.29). Catalysed by D-glucosaminate-6-phosphate ammonia-lyase: C4N19_01600.

## Compounds on the reference map, across all species
Pyruvate; D-Glucose; D-Fructose 6-phosphate; D-Ribose 5-phosphate; D-Glyceraldehyde 3-phosphate; 5-Phospho-alpha-D-ribose 1-diphosphate; D-Ribose; 3-Phospho-D-glycerate; D-Glucono-1,5-lactone; D-Ribulose 5-phosphate; 2-Dehydro-3-deoxy-D-gluconate; beta-D-Glucose; D-Xylulose 5-phosphate; D-Gluconic acid; D-Glycerate; D-Erythrose 4-phosphate; 6-Phospho-D-gluconate; D-Fructose 1,6-bisphosphate; D-Glyceraldehyde; alpha-D-Ribose 1-phosphate; 2-Phospho-D-glycerate; alpha-D-Glucose 6-phosphate; 2-Deoxy-D-ribose 1-phosphate; 2-Deoxy-D-ribose 5-phosphate; D-Ribose 1,5-bisphosphate; beta-D-Glucose 6-phosphate; D-Ribulose 1,5-bisphosphate; 6-Phospho-2-dehydro-D-gluconate; D-Glucono-1,5-lactone 6-phosphate; Deoxyribose; Sedoheptulose; 2-Amino-2-deoxy-D-gluconate; 2-Dehydro-3-deoxy-6-phospho-D-gluconate; Sedoheptulose 7-phosphate; D-arabino-Hex-3-ulose 6-phosphate; 2-Keto-D-gluconic acid; D-Glucosaminate-6-phosphate

Name of this pathway: Pentose phosphate pathway - Fusobacterium mortiferum
KEGG pathway fmo00030
Class: Metabolism > Carbohydrate metabolism

The pentose phosphate pathway is a process of glucose turnover that produces NADPH as reducing equivalents and pentoses as essential parts of nucleotides. There are two different phases in the pathway. One is irreversible oxidative phase in which glucose-6P is converted to ribulose-5P by oxidative decarboxylation, and NADPH is generated. The other is reversible non-oxidative phase in which phosphorylated sugars are interconverted to generate xylulose-5P, ribulose-5P, and ribose-5P. Phosphoribosyl pyrophosphate (PRPP) formed from ribose-5P is an activated compound used in the biosynthesis of histidine and purine/pyrimidine nucleotides. This pathway map also shows the Entner-Doudoroff pathway where 6-P-gluconate is dehydrated and then cleaved into pyruvate and glyceraldehyde-3P.

## Modules complete in this genome
* Glucuronate degradation, glucuronate => pyruvate + glyceraldehyde-3P (M00061)
* PRPP biosynthesis, ribose-5P => PRPP (M00005)
* Pentose phosphate pathway, non-oxidative phase, fructose-6P => ribose-5P (M00007)
* Galacturonate degradation, bacteria, galacturonate => pyruvate + glyceraldehyde-3P (M00631)

## Related pathways
* Glycolysis / Gluconeogenesis; Pentose and glucuronate interconversions; Galactose metabolism; Purine metabolism; Pyrimidine metabolism; Histidine metabolism; Glyoxylate and dicarboxylate metabolism; Vitamin B6 metabolism
